Organism: Ceratophyllum demersum
Source: MapMan bin assignment (PLAZA 5.0)

Genes assigned to this bin (1):
- CDE05G2943

MapMan bin: Cell cycle organisation > mitosis and meiosis > chromosome segregation > centromere assembly and maintenance > centromere maintenance factor (GIP)
Identifier: 13.3.2.2.2
Parent bin: Cell cycle organisation > mitosis and meiosis > chromosome segregation > centromere assembly and maintenance
